Trehalose biosynthesis in Cajanus cajan

Class: Glycan biosynthesis. Proteins placed by automatic annotation (unreviewed entries).

Member: trehalose-phosphatase (EC 3.1.3.12). Genes: KK1_001613 (A0A151SKX7), KK1_016908 (A0A151T5Q2), KK1_021522 (A0A151TLI9), KK1_009074 (A0A151TS39), KK1_005136 (A0A151TZU5), KK1_020009 (A0A151U925)
  alpha,alpha-trehalose 6-phosphate + H2O = alpha,alpha-trehalose + phosphate [RHEA:23420]
